Organism: Populus trichocarpa
Source: PlantGSEA

Genes (5):
- Potri.001G237800
- Potri.009G029100
- Potri.008G182000
- Potri.010G051900
- Potri.001G091800

Gene list: KEGG_PREPROTEIN_TRANSLOCASE_SUBUNIT_YIDC
preprotein translocase subunit YidC
